Thermosynechococcus vestitus BP-1
=================================

Carbohydrate-active enzymes of this genome, by CAZy family (locus or protein name [GenBank protein]).
Taxonomy ID: 197221
Lineage: cellular organisms; Bacteria; Bacillati; Cyanobacteriota/Melainabacteria group; Cyanobacteriota; Cyanophyceae; Acaryochloridales; Thermosynechococcaceae; Thermosynechococcus; Thermosynechococcus vestitus
Glycoside Hydrolases (GH) in 13 proteins; GlycosylTransferases (GT) in 53 proteins; Carbohydrate Esterases (CE) in 3 proteins; Carbohydrate-Binding Modules (CBM) in 1 proteins

GH3 (1): Tll1043 [BAC08596.1]
GH10 (1): Tlr1902 [BAC09454.1]
GH23 (1): Tll0933 [BAC08485.1]
GH38 (1): Tll0290 [BAC07843.1]
GH57 (3): Tll1277 [BAC08829.1]; tll1974 [BAC09526.1]; tlr2270 [BAC09822.1]
GH77 (1): Tlr0708 [BAC08259.1]
GH102 (1): Tlr0969 [BAC08521.1]
GH104 (1): tll1028 [BAC08581.1]
GH116 (1): β-glucosidase (TeGH116; tlr0193) [BAC07746.1]
GH176 (1): tlr1256 [BAC08808.1]
GT2 (19): Tll0007 [BAC07560.1]; Tlr0127 [BAC07680.1]; Tll0314 [BAC07866.1]; Tll0369 [BAC07921.1]; Tll0986 [BAC08538.1]; Tll0992 [BAC08544.1]; Tll0993 [BAC08545.1]; Tll0995 [BAC08547.1]; Tll2478 [BAC08567.1]; Tll1015 [BAC08568.1]; Tlr1346 [BAC08898.1]; Tlr1795 [BAC09347.1]; Tlr1854 [BAC09406.1]; Tlr1930 + Tlr1933 [BAC09482.1]; Tlr2019 [BAC09571.1]; Tlr2317 [BAC09869.1]; Tlr2318 [BAC09870.1]; Tlr2358 [BAC09910.1]; Tll2427 [BAC09979.1]
GT4 (11): Tlr0242 [BAC07795.1]; Tll0327 [BAC07879.1]; Tll0384 (possible fragment) [BAC07936.1]; Tll0418 [BAC07970.1]; Tlr0582 (Sps) [BAC08134.1]; Tll1202 [BAC08754.1]; sucrose-phosphate synthase (TeSPS; Tll1590) [BAC09142.1]; UDP-Glc: sucrose/ α-1,2-glucosyl sucrose α-1,2-glucosyltransferase (TeGSS; Tll1591) [BAC09143.1]; Tll2021 [BAC09573.1]; Tlr2389 [BAC09941.1]; ADP-Glc: sucrose synthase (SusA;Te-SuS;Tlr1047) [BAC08600.1]
GT5 (1): Tll0763 (GlgA) [BAC08314.1]
GT9 (1): Tlr2133 [BAC09685.1]
GT11 (2): GDP-L-Fuc: galactoside α-1,2-L-fucosyltransferase (Tll0994) [BAC08546.1]; Tlr2316 [BAC09868.1]
GT19 (1): Tll0321 [BAC07873.1]
GT21 (1): Tll0064 [BAC07617.1]
GT26 (2): Tll0454 [BAC08006.1]; Tlr1434 [BAC08986.1]
GT28 (1): Tlr1809 (MurG) [BAC09361.1]
GT35 (3): Tlr0782 [BAC08333.1]; Tlr1252 (fragment) [BAC08804.1]; Tll2079 [BAC09631.1]
GT39 (1): Tlr2437 [BAC09989.1]
GT41 (2): Tll0380 [BAC07932.1]; Tll1010 [BAC08562.1]
GT51 (2): Tll0049 [BAC07602.1]; Tlr1491 [BAC09043.1]
GT119 (2): tlr1583 [BAC09135.1]; cell division protein (FtsW) [BAC07992.1]
GT122 (1): tll1203 [BAC08755.1]
GTnc (3): Tlr0246 [BAC07799.1]; Tlr2315 [BAC09867.1]; Tll1550 [BAC09102.1]
CE4 (1): Tll1033 [BAC08586.1]
CE9 (1): Tll2093 [BAC09645.1]
CE11 (1): Tlr1790 [BAC09342.1]
CBM48+GH13 (1): Tll0578 (GlgB) [BAC08130.1]